# Metabolism of xenobiotics by cytochrome P450 - Lineus longissimus (bootlace worm)
KEGG pathway llon00980
Organism: Lineus longissimus (bootlace worm) (Eukaryotes > Animals > other Protostomes > Ribbon worms)
The steps and any description are KEGG's general ones. This genome's genes are matched to them by orthology.
Class: Metabolism > Xenobiotics biodegradation and metabolism

Reactions
(1R,2S)-Naphthalene 1,2-oxide => (1R)-Hydroxy-(2R)-glutathionyl-1,2-dihydronaphthalene. (1R,2S)-Naphthalene 1,2-oxide + Glutathione <=> (1R)-Hydroxy-(2R)-glutathionyl-1,2-dihydronaphthalene (R07002, EC 2.5.1.18). Catalysed by glutathione S-transferase: 135482477, 135483352, 135487417, 135487419, 135488267, 135488644, 135489358, 135490954, 135491432, 135492174, 135493389, 135495758, 135496107, 135496113, 135501064; prostaglandin-H2 D-isomerase / glutathione transferase: 135484466, 135487416, 135487418, synthase-like, 135491754, 135503172; glutathione S-transferase P: 135501277, 135501429.
1,2-Dihydronaphthalene-1,2-diol => Naphthalene-1,2-diol. 1,2-Dihydronaphthalene-1,2-diol + NADP+ <=> Naphthalene-1,2-diol + NADPH + H+ (R07015, EC 1.3.1.20). Catalysed by dihydrodiol dehydrogenase / D-xylose 1-dehydrogenase (NADP): 135492722, 135492818, 135501796, 135503176, 135503181.
(1S,2R)-Naphthalene 1,2-oxide => (1R)-Glutathionyl-(2R)-hydroxy-1,2-dihydronaphthalene. (1S,2R)-Naphthalene 1,2-oxide + Glutathione <=> (1R)-Glutathionyl-(2R)-hydroxy-1,2-dihydronaphthalene (R07003, EC 2.5.1.18). Catalysed by glutathione S-transferase: 135482477, 135483352, 135487417, 135487419, 135488267, 135488644, 135489358, 135490954, 135491432, 135492174, 135493389, 135495758, 135496107, 135496113, 135501064; prostaglandin-H2 D-isomerase / glutathione transferase: 135484466, 135487416, 135487418, synthase-like, 135491754, 135503172; glutathione S-transferase P: 135501277, 135501429.
(1S,2R)-Naphthalene 1,2-oxide => (1S)-Hydroxy-(2S)-glutathionyl-1,2-dihydronaphthalene. (1S,2R)-Naphthalene 1,2-oxide + Glutathione <=> (1S)-Hydroxy-(2S)-glutathionyl-1,2-dihydronaphthalene (R07004, EC 2.5.1.18). Catalysed by glutathione S-transferase: 135482477, 135483352, 135487417, 135487419, 135488267, 135488644, 135489358, 135490954, 135491432, 135492174, 135493389, 135495758, 135496107, 135496113, 135501064; prostaglandin-H2 D-isomerase / glutathione transferase: 135484466, 135487416, 135487418, synthase-like, 135491754, 135503172; glutathione S-transferase P: 135501277, 135501429.
1-Nitronaphthalene-7,8-oxide => 1-Nitro-7-hydroxy-8-glutathionyl-7,8-dihydronaphthalene. 1-Nitronaphthalene-7,8-oxide + Glutathione <=> 1-Nitro-7-hydroxy-8-glutathionyl-7,8-dihydronaphthalene (R07023, EC 2.5.1.18). Catalysed by glutathione S-transferase: 135482477, 135483352, 135487417, 135487419, 135488267, 135488644, 135489358, 135490954, 135491432, 135492174, 135493389, 135495758, 135496107, 135496113, 135501064; prostaglandin-H2 D-isomerase / glutathione transferase: 135484466, 135487416, 135487418, synthase-like, 135491754, 135503172; glutathione S-transferase P: 135501277, 135501429.
1-Nitronaphthalene-7,8-oxide => 1-Nitro-7-glutathionyl-8-hydroxy-7,8-dihydronaphthalene. 1-Nitronaphthalene-7,8-oxide + Glutathione <=> 1-Nitro-7-glutathionyl-8-hydroxy-7,8-dihydronaphthalene (R07024, EC 2.5.1.18). Catalysed by glutathione S-transferase: 135482477, 135483352, 135487417, 135487419, 135488267, 135488644, 135489358, 135490954, 135491432, 135492174, 135493389, 135495758, 135496107, 135496113, 135501064; prostaglandin-H2 D-isomerase / glutathione transferase: 135484466, 135487416, 135487418, synthase-like, 135491754, 135503172; glutathione S-transferase P: 135501277, 135501429.
1-Nitronaphthalene-5,6-oxide => 1-Nitro-5-hydroxy-6-glutathionyl-5,6-dihydronaphthalene. 1-Nitronaphthalene-5,6-oxide + Glutathione <=> 1-Nitro-5-hydroxy-6-glutathionyl-5,6-dihydronaphthalene (R07025, EC 2.5.1.18). Catalysed by glutathione S-transferase: 135482477, 135483352, 135487417, 135487419, 135488267, 135488644, 135489358, 135490954, 135491432, 135492174, 135493389, 135495758, 135496107, 135496113, 135501064; prostaglandin-H2 D-isomerase / glutathione transferase: 135484466, 135487416, 135487418, synthase-like, 135491754, 135503172; glutathione S-transferase P: 135501277, 135501429.
1-Nitronaphthalene-5,6-oxide => 1-Nitro-5-glutathionyl-6-hydroxy-5,6-dihydronaphthalene. 1-Nitronaphthalene-5,6-oxide + Glutathione <=> 1-Nitro-5-glutathionyl-6-hydroxy-5,6-dihydronaphthalene (R07026, EC 2.5.1.18). Catalysed by glutathione S-transferase: 135482477, 135483352, 135487417, 135487419, 135488267, 135488644, 135489358, 135490954, 135491432, 135492174, 135493389, 135495758, 135496107, 135496113, 135501064; prostaglandin-H2 D-isomerase / glutathione transferase: 135484466, 135487416, 135487418, synthase-like, 135491754, 135503172; glutathione S-transferase P: 135501277, 135501429.
Bromobenzene-3,4-oxide => 3,4-Dihydro-3-hydroxy-4-S-glutathionyl bromobenzene. Bromobenzene-3,4-oxide + Glutathione <=> 3,4-Dihydro-3-hydroxy-4-S-glutathionyl bromobenzene (R07069, EC 2.5.1.18). Catalysed by glutathione S-transferase: 135482477, 135483352, 135487417, 135487419, 135488267, 135488644, 135489358, 135490954, 135491432, 135492174, 135493389, 135495758, 135496107, 135496113, 135501064; prostaglandin-H2 D-isomerase / glutathione transferase: 135484466, 135487416, 135487418, synthase-like, 135491754, 135503172; glutathione S-transferase P: 135501277, 135501429.
Bromobenzene-2,3-oxide => 2,3-Dihydro-2-S-glutathionyl-3-hydroxy bromobenzene. Bromobenzene-2,3-oxide + Glutathione <=> 2,3-Dihydro-2-S-glutathionyl-3-hydroxy bromobenzene (R07070, EC 2.5.1.18). Catalysed by glutathione S-transferase: 135482477, 135483352, 135487417, 135487419, 135488267, 135488644, 135489358, 135490954, 135491432, 135492174, 135493389, 135495758, 135496107, 135496113, 135501064; prostaglandin-H2 D-isomerase / glutathione transferase: 135484466, 135487416, 135487418, synthase-like, 135491754, 135503172; glutathione S-transferase P: 135501277, 135501429.
Benzo[a]pyrene-7,8-dihydrodiol => 7,8-Dihydro-7-hydroxy-8-S-glutathionyl-benzo[a]pyrene. Benzo[a]pyrene-7,8-dihydrodiol + Glutathione <=> 7,8-Dihydro-7-hydroxy-8-S-glutathionyl-benzo[a]pyrene + H2O (R07084, EC 2.5.1.18). Catalysed by glutathione S-transferase: 135482477, 135483352, 135487417, 135487419, 135488267, 135488644, 135489358, 135490954, 135491432, 135492174, 135493389, 135495758, 135496107, 135496113, 135501064; prostaglandin-H2 D-isomerase / glutathione transferase: 135484466, 135487416, 135487418, synthase-like, 135491754, 135503172; glutathione S-transferase P: 135501277, 135501429.
Benzo[a]pyrene-4,5-oxide => 4,5-Dihydro-4-hydroxy-5-S-glutathionyl-benzo[a]pyrene. Benzo[a]pyrene-4,5-oxide + Glutathione <=> 4,5-Dihydro-4-hydroxy-5-S-glutathionyl-benzo[a]pyrene (R07083, EC 2.5.1.18). Catalysed by glutathione S-transferase: 135482477, 135483352, 135487417, 135487419, 135488267, 135488644, 135489358, 135490954, 135491432, 135492174, 135493389, 135495758, 135496107, 135496113, 135501064; prostaglandin-H2 D-isomerase / glutathione transferase: 135484466, 135487416, 135487418, synthase-like, 135491754, 135503172; glutathione S-transferase P: 135501277, 135501429.
2,2-Dichloroacetaldehyde => S-(2,2-Dichloro-1-hydroxy)ethyl glutathione. 2,2-Dichloroacetaldehyde + Glutathione <=> S-(2,2-Dichloro-1-hydroxy)ethyl glutathione (R07091, EC 2.5.1.18). Catalysed by glutathione S-transferase: 135482477, 135483352, 135487417, 135487419, 135488267, 135488644, 135489358, 135490954, 135491432, 135492174, 135493389, 135495758, 135496107, 135496113, 135501064; prostaglandin-H2 D-isomerase / glutathione transferase: 135484466, 135487416, 135487418, synthase-like, 135491754, 135503172; glutathione S-transferase P: 135501277, 135501429.
1,1-Dichloroethylene epoxide => 2-(S-Glutathionyl)acetyl chloride. 1,1-Dichloroethylene epoxide + Glutathione <=> 2-(S-Glutathionyl)acetyl chloride + Hydrochloric acid (R07092, EC 2.5.1.18). Catalysed by glutathione S-transferase: 135482477, 135483352, 135487417, 135487419, 135488267, 135488644, 135489358, 135490954, 135491432, 135492174, 135493389, 135495758, 135496107, 135496113, 135501064; prostaglandin-H2 D-isomerase / glutathione transferase: 135484466, 135487416, 135487418, synthase-like, 135491754, 135503172; glutathione S-transferase P: 135501277, 135501429.
2-(S-Glutathionyl)acetyl chloride => 2-(S-Glutathionyl)acetyl glutathione. 2-(S-Glutathionyl)acetyl chloride + Glutathione <=> 2-(S-Glutathionyl)acetyl glutathione + Hydrochloric acid (R07094, EC 2.5.1.18). Catalysed by glutathione S-transferase: 135482477, 135483352, 135487417, 135487419, 135488267, 135488644, 135489358, 135490954, 135491432, 135492174, 135493389, 135495758, 135496107, 135496113, 135501064; prostaglandin-H2 D-isomerase / glutathione transferase: 135484466, 135487416, 135487418, synthase-like, 135491754, 135503172; glutathione S-transferase P: 135501277, 135501429.
Chloroacetyl chloride => S-(2-Chloroacetyl)glutathione. Chloroacetyl chloride + Glutathione <=> S-(2-Chloroacetyl)glutathione + Hydrochloric acid (R07093, EC 2.5.1.18). Catalysed by glutathione S-transferase: 135482477, 135483352, 135487417, 135487419, 135488267, 135488644, 135489358, 135490954, 135491432, 135492174, 135493389, 135495758, 135496107, 135496113, 135501064; prostaglandin-H2 D-isomerase / glutathione transferase: 135484466, 135487416, 135487418, synthase-like, 135491754, 135503172; glutathione S-transferase P: 135501277, 135501429.
Chloral hydrate => Trichloroacetate. Chloral hydrate + NAD+ <=> Trichloroacetate + NADH + H+ (R07104, EC 1.2.1.5). Catalysed by aldehyde dehydrogenase (NAD(P)+): 135492275.
Chloral hydrate => Trichloroethanol. Chloral hydrate + NADH + H+ <=> Trichloroethanol + NAD+ + H2O (R07105, EC 1.1.1.1). Catalysed by S-(hydroxymethyl)glutathione dehydrogenase / alcohol dehydrogenase: 135489544, 135489665, 135492584, 135492592, 135495450.
Trichloroethanol <=> Trichloroethanol glucuronide. Trichloroethanol + UDP-glucuronate <=> Trichloroethanol glucuronide + UDP (R07106, EC 2.4.1.17). Catalysed by glucuronosyltransferase: 135482783, 135483719, 135486960, 135486961, 135486963, 135488185, 135488591, 135488592, 135488772, 135492010, 135492648, 135492668, 135492756, 135492788, 135496359, 135497917, 135500085, 135500204, 135500365, 135500745, 135503602.
Trichloroethene => S-(1,2-Dichlorovinyl)glutathione. Trichloroethene + Glutathione <=> S-(1,2-Dichlorovinyl)glutathione + Hydrochloric acid (R07100, EC 2.5.1.18). Catalysed by glutathione S-transferase: 135482477, 135483352, 135487417, 135487419, 135488267, 135488644, 135489358, 135490954, 135491432, 135492174, 135493389, 135495758, 135496107, 135496113, 135501064; prostaglandin-H2 D-isomerase / glutathione transferase: 135484466, 135487416, 135487418, synthase-like, 135491754, 135503172; glutathione S-transferase P: 135501277, 135501429.
2-Bromoacetaldehyde => S-(Formylmethyl)glutathione. 2-Bromoacetaldehyde + Glutathione <=> S-(Formylmethyl)glutathione + Hydrobromic acid (R07116, EC 2.5.1.18). Catalysed by glutathione S-transferase: 135482477, 135483352, 135487417, 135487419, 135488267, 135488644, 135489358, 135490954, 135491432, 135492174, 135493389, 135495758, 135496107, 135496113, 135501064; prostaglandin-H2 D-isomerase / glutathione transferase: 135484466, 135487416, 135487418, synthase-like, 135491754, 135503172; glutathione S-transferase P: 135501277, 135501429.
1,2-Dibromoethane => Glutathione episulfonium ion. 1,2-Dibromoethane + Glutathione + H+ <=> Glutathione episulfonium ion + 2 Hydrobromic acid (R07113, EC 2.5.1.18). Catalysed by glutathione S-transferase: 135482477, 135483352, 135487417, 135487419, 135488267, 135488644, 135489358, 135490954, 135491432, 135492174, 135493389, 135495758, 135496107, 135496113, 135501064; prostaglandin-H2 D-isomerase / glutathione transferase: 135484466, 135487416, 135487418, synthase-like, 135491754, 135503172; glutathione S-transferase P: 135501277, 135501429.
Aflatoxin B1-exo-8,9-epoxide => Aflatoxin B1exo-8,9-epoxide-GSH. Aflatoxin B1-exo-8,9-epoxide + Glutathione <=> Aflatoxin B1exo-8,9-epoxide-GSH (R09409, EC 2.5.1.18). Catalysed by glutathione S-transferase: 135482477, 135483352, 135487417, 135487419, 135488267, 135488644, 135489358, 135490954, 135491432, 135492174, 135493389, 135495758, 135496107, 135496113, 135501064; prostaglandin-H2 D-isomerase / glutathione transferase: 135484466, 135487416, 135487418, synthase-like, 135491754, 135503172; glutathione S-transferase P: 135501277, 135501429.
4-(N-Nitrosomethylamino)-1-(3-pyridyl)-1-butanone => 4-(Methylnitrosamino)-1-(3-pyridyl)-1-butanol. 4-(N-Nitrosomethylamino)-1-(3-pyridyl)-1-butanone + NADPH + H+ <=> 4-(Methylnitrosamino)-1-(3-pyridyl)-1-butanol + NADP+ (R09420, EC 1.1.1.146, 1.1.1.184). Catalysed by carbonyl reductase 1: 135486927; corticosteroid 11-beta-dehydrogenase isozyme 1: 135494089, 135496021, 135496677, 135496730.
Links 4-(Methylnitrosamino)-1-(3-pyridyl)-1-butanol and 4-(Methylnitrosamino)-1-(3-pyridyl)-1-butanol glucuronide. 4-(Methylnitrosamino)-1-(3-pyridyl)-1-butanol + UDP-glucuronate <=> 4-(Methylnitrosamino)-1-(3-pyridyl)-1-butanol glucuronide + UDP (R09426, EC 2.4.1.17). Catalysed by glucuronosyltransferase: 135482783, 135483719, 135486960, 135486961, 135486963, 135488185, 135488591, 135488592, 135488772, 135492010, 135492648, 135492668, 135492756, 135492788, 135496359, 135497917, 135500085, 135500204, 135500365, 135500745, 135503602.
Links 4-(Methylnitrosamino)-1-(3-pyridyl)-1-butanol and NNAL-N-glucuronide. 4-(Methylnitrosamino)-1-(3-pyridyl)-1-butanol + UDP-glucuronate <=> NNAL-N-glucuronide + UDP (R09427, EC 2.4.1.17). Catalysed by glucuronosyltransferase: 135482783, 135483719, 135486960, 135486961, 135486963, 135488185, 135488591, 135488592, 135488772, 135492010, 135492648, 135492668, 135492756, 135492788, 135496359, 135497917, 135500085, 135500204, 135500365, 135500745, 135503602.

Other genes on the map
135488065: hematopoietic prostaglandin
135487811: hydroxysteroid 11-beta-dehydrogenase 1-like protein
135491941: hydroxysteroid 11-beta-dehydrogenase 1-like protein
